Organism: Rattus norvegicus

Ligands in cell-cell communication lists:
1. Pth (Parathyroid hormone): listed by ConnectomeDB2025; inferred from the human pair; PMID 7797535, 9482662
2. Pth2 (Tuberoinfundibular peptide of 39 residues): listed by ConnectomeDB2025; inferred from the human pair; PMID 10854439, 11159842, 11602681
3. Pthlh (Parathyroid hormone-related protein): listed by ConnectomeDB2025; inferred from the human pair; PMID 8702701

Receptor: Pth2r
Protein name: Parathyroid hormone 2 receptor